gluconeogenesis I

Organism: Fragaria vesca subsp. Vesca
Source: Fvesca_vescaCyc enzyme list, placed on PMN pathways by enzyme name (computationally predicted pathway/genome database)

Identifier: GLUCONEO-PWY
Pathway class: Gluconeogenesis
Linked pathways: (S)-malate -> acetyl-CoA + H2O + glyoxylate => H+ + (S)-malate + coenzyme A
Evidence in the reference record: experimental

Summary (from the reference record of this pathway):
Gluconeogenesis is the generation of glucose from non-sugar carbon substrates like pyruvate, lactate, glycerol and a variety of amino acids. The conversion of amino acids into sugars occurs through the release of acetyl-CoA during their oxidation (e.g. fatty acid β-oxidation II (peroxisome)), which is then converted into oxaloacetate via the glyoxylate cycle. Pyruvate orthophosphate dikinase (PPDK), which catalyzes the conversion of pyruvate into phosphoenolpyruvate (PEP), is known for its role in C4 photosynthesis but has no established function in C3 plants. In Arabidopsis thaliana, one gene is thought to encode this enzyme. It has been proposed that it might provide a source of PEP to gluconeogenesis although this remains to be ascertained [PMID 16915520]. Although many of the steps in the gluconeogenesis pathways are shared with those of the glycolysis IV (plant cytosol), gluconeogenesis cannot be considered as a reversible occurrence of glycolysis because the three irreversible steps in glycolysis are bypassed in gluconeogenesis. Indeed, this mechanism ensures that both pathways do not function at the same time. One of these bypasses is the conversion step from fructose 1,6-bisphosphate to β-D-fructofuranose 6-phosphate: the glycolytic reaction is irreversibly catalyzed by phosphofructokinase, whereas, in gluconeogenesis, this is performed by a fructose-1.6-bisphosphatase. Further details concerning the regulation of gluconeogenesis/glycolysis can be found in. Note: The existence of this pathway in poplar has been computationally predicted. A preliminary review by a curator, based on various criteria, indicates that the pathway might be relevant in poplar. Nevertheless, the existence of this pathway in poplar has not been experimentally verified. For more information on the pathway please refer to the corresponding PlantCyc pathway linked to this page.

Steps:
1. (S)-malate + NAD+ <=> oxaloacetate + NADH + H+ (EC 1.1.1.37; MALATE-DEH-RXN)
   enzyme: malate dehydrogenase, encoded by FvH4_2g35330, FvH4_7g06530, FvH4_3g14020, FvH4_3g18670, FvH4_4g02460, FvH4_4g03630, FvH4_5g14890, FvH4_1g06000, FvH4_1g18690, FvH4_2g02490, FvH4_2g02530, FvH4_6g32330
2. oxaloacetate + ATP <=> CO2 + phosphoenolpyruvate + ADP (EC 4.1.1.49; PEPCARBOXYKIN-RXN)
   enzyme: phosphoenolpyruvate carboxykinase (ATP), encoded by FvH4_7g04810, FvH4_4g10540, FvH4_5g33740, FvH4_1g18831, FvH4_1g18850, FvH4_1g24561, FvH4_1g24570
3. (S)-malate + NAD+ => pyruvate + CO2 + NADH (EC 1.1.1.38; 1.1.1.39-RXN)
   enzyme: malate dehydrogenase, NAD-requiring, encoded by FvH4_7g08630
4. (S)-malate + NADP+ => pyruvate + CO2 + NADPH (EC 1.1.1.40; MALIC-NADP-RXN)
   enzyme: malate dehydrogenase, encoded by FvH4_2g35330, FvH4_7g06530, FvH4_3g14020, FvH4_3g18670, FvH4_4g02460, FvH4_4g03630, FvH4_5g14890, FvH4_1g06000, FvH4_1g18690, FvH4_2g02490, FvH4_2g02530, FvH4_6g32330
5. H2O + pyruvate + ATP <=> 2 H+ + phosphate + phosphoenolpyruvate + AMP (EC 2.7.9.2; PEPSYNTH-RXN)
   no enzyme is linked to this step in the database
   follows step 3
6. phosphoenolpyruvate + H2O <=> 2-phospho-D-glycerate (EC 4.2.1.11; 2PGADEHYDRAT-RXN)
   enzyme: enolase, encoded by FvH4_7g14385, FvH4_3g22840, FvH4_7g28150, FvH4_3g37690, FvH4_4g35091, FvH4_5g12990, FvH4_6g17770, FvH4_6g37662
   follows step 2
7. 2-phospho-D-glycerate <=> 3-phospho-D-glycerate (EC 5.4.2.12; 3PGAREARR-RXN)
   enzyme: 2,3-bisphosphoglycerate-independent phosphoglycerate mutase, encoded by FvH4_6g45710, FvH4_5g30870, FvH4_6g09180, FvH4_1g19740
8. 3-phospho-D-glycerate + ATP <=> 3-phospho-D-glyceroyl phosphate + ADP (EC 2.7.2.3; PHOSGLYPHOS-RXN)
   enzyme: phosphoglycerate kinase, encoded by FvH4_6g45870, FvH4_6g45871, FvH4_3g14960, FvH4_3g14961, FvH4_6g16270
9. H+ + 3-phospho-D-glyceroyl phosphate + NADH <=> D-glyceraldehyde 3-phosphate + phosphate + NAD+ (EC 1.2.1.12; GAPOXNPHOSPHN-RXN)
   enzyme: glyceraldehyde-3-phosphate dehydrogenase, encoded by FvH4_6g44691, FvH4_6g52741, FvH4_6g52750, FvH4_6g52752, FvH4_6g52753, FvH4_6g52754, FvH4_6g52755, FvH4_6g54460, FvH4_3g14640, FvH4_4g24420, FvH4_5g07640, FvH4_5g25760, FvH4_5g27060
10. glycerone phosphate <=> D-glyceraldehyde 3-phosphate (EC 5.3.1.1; TRIOSEPISOMERIZATION-RXN)
   enzyme: triose-phosphate isomerase, encoded by FvH4_7g22530, FvH4_3g36190, FvH4_2g02030
   follows step 11
11. glycerone phosphate + D-glyceraldehyde 3-phosphate <=> β-D-fructofuranose 1,6-bisphosphate (EC 4.1.2.13; F16ALDOLASE-RXN)
   enzyme: fructose-bisphosphate aldolase, encoded by FvH4_3g42150, FvH4_4g06130, FvH4_4g26450, FvH4_6g17980, FvH4_2g10390
   follows step 9
12. β-D-fructofuranose 1,6-bisphosphate + H2O => β-D-fructofuranose 6-phosphate + phosphate (EC 3.1.3.11; F16BDEPHOS-RXN; location: periplasm (sensu Gram-negative Bacteria), cytosol)
   enzyme: fructose-1,6-bisphosphatase, encoded by FvH4_5g20010, FvH4_5g23410, FvH4_6g12370, FvH4_2g11590, FvH4_2g13890
13. β-D-fructofuranose 6-phosphate <=> α-D-glucose 6-phosphate (EC 5.3.1.9; PGLUCISOM-RXN)
   enzyme: glucose-6-phosphate isomerase, encoded by FvH4_2g39910, FvH4_5g35680

Genes (65): FvH4_2g35330, FvH4_7g06530, FvH4_3g14020, FvH4_3g18670, FvH4_4g02460, FvH4_4g03630, FvH4_5g14890, FvH4_1g06000, FvH4_1g18690, FvH4_2g02490, FvH4_2g02530, FvH4_6g32330, FvH4_7g04810, FvH4_4g10540, FvH4_5g33740, FvH4_1g18831, FvH4_1g18850, FvH4_1g24561, FvH4_1g24570, FvH4_7g08630, FvH4_7g14385, FvH4_3g22840, FvH4_7g28150, FvH4_3g37690, FvH4_4g35091, FvH4_5g12990, FvH4_6g17770, FvH4_6g37662, FvH4_6g45710, FvH4_5g30870, FvH4_6g09180, FvH4_1g19740, FvH4_6g45870, FvH4_6g45871, FvH4_3g14960, FvH4_3g14961, FvH4_6g16270, FvH4_6g44691, FvH4_6g52741, FvH4_6g52750, FvH4_6g52752, FvH4_6g52753, FvH4_6g52754, FvH4_6g52755, FvH4_6g54460, FvH4_3g14640, FvH4_4g24420, FvH4_5g07640, FvH4_5g25760, FvH4_5g27060, FvH4_7g22530, FvH4_3g36190, FvH4_2g02030, FvH4_3g42150, FvH4_4g06130, FvH4_4g26450, FvH4_6g17980, FvH4_2g10390, FvH4_5g20010, FvH4_5g23410, FvH4_6g12370, FvH4_2g11590, FvH4_2g13890, FvH4_2g39910, FvH4_5g35680
